Methanofervidicoccus abyssi HHB
===============================

Carbohydrate-active enzymes of this genome, by CAZy family (locus or protein name [GenBank protein]).
Taxonomy ID: 2082189
Lineage: cellular organisms; Archaea; Methanobacteriati; Methanobacteriota; Methanomada group; Methanococci; Methanococcales; Methanococcales incertae sedis; Methanofervidicoccus
Glycoside Hydrolases (GH) in 2 proteins; GlycosylTransferases (GT) in 14 proteins

GH15 (1): ACLE5Y_04235 [XMY60347.1]
GH57 (1): ACLE5Y_04230 [XMY60346.1]
GT1 (1): ACLE5Y_00090 [XMY59616.1]
GT2 (3): ACLE5Y_05305 (fragment) [XMY60535.1]; ACLE5Y_02290 [XMY60010.1]; ACLE5Y_00730 [XMY59736.1]
GT4 (8): ACLE5Y_05335 [XMY60541.1]; ACLE5Y_05350 [XMY60544.1]; ACLE5Y_05530 [XMY60576.1]; ACLE5Y_05325 [XMY60539.1]; ACLE5Y_05330 [XMY60540.1]; ACLE5Y_05310 [XMY60536.1]; ACLE5Y_04375 [XMY60370.1]; ACLE5Y_05320 [XMY60538.1]
GT5 (1): ACLE5Y_04965 [XMY60476.1]
GT35 (1): ACLE5Y_01230 (GlgP) [XMY59832.1]